Clusters of the STRING functional association network
Organism: Oryza punctata

S-adenosylmethionine synthetase, and LytB protein: A0A0E0JHD7, A0A0E0JHV3, A0A0E0KIM4, A0A0E0MPF0, A0A0E0MPS4
Transsulfuration, and S-methyltransferase activity: A0A0E0KAJ2, A0A0E0KAN4, A0A0E0KEA0, A0A0E0L8H8, A0A0E0MF96, A0A0E0MPS2
Cysteine formation from homocysteine, and Sulfide oxidation: A0A0E0JUN8, A0A0E0JVS6, A0A0E0JXG7, A0A0E0KW35, A0A0E0L7W5, A0A0E0L9V5
L-serine metabolic process: A0A0E0JND2, A0A0E0JQ83, A0A0E0JRP3, A0A0E0K8F4, A0A0E0KA15, A0A0E0KIT9, A0A0E0KK67, A0A0E0KTQ6, A0A0E0L4Z0, A0A0E0LDQ0, A0A0E0MHE7, A0A0E0MMQ4
Serine binding, and Tryptophan synthase activity: A0A0E0JRP3, A0A0E0KIT9, A0A0E0KK67, A0A0E0KTQ6, A0A0E0LDQ0, A0A0E0MHE7
Mixed, incl. Lysin motif, and Flowering: A0A0E0JTU7, A0A0E0K3N1, A0A0E0KFY9, A0A0E0KM89, A0A0E0KSV5, A0A0E0LCW7, A0A0E0LWU8, A0A0E0MBL8
Mixed, incl. Cellular modified amino acid catabolic process, and Cytosol aminopeptidase family, catalytic domain: A0A0E0JHB8, A0A0E0JZM9, A0A0E0K688, A0A0E0KC63, A0A0E0KLP3, A0A0E0KMP1, A0A0E0KR73, A0A0E0KRD7, A0A0E0KY17, A0A0E0LY10, A0A0E0M0C7, A0A0E0M9U9, A0A0E0MHL0, A0A0E0MLZ2
Mixed, incl. Cytosol aminopeptidase family, catalytic domain, and Glutathione biosynthetic process: A0A0E0JHB8, A0A0E0K688, A0A0E0KMP1, A0A0E0KY17, A0A0E0LY10, A0A0E0MHL0, A0A0E0MLZ2
Glutathione catabolic process: A0A0E0JZM9, A0A0E0KLP3, A0A0E0KR73, A0A0E0KRD7, A0A0E0M9U9
Polyamine metabolic process, and 1-aminocyclopropane-1-carboxylate oxidase activity: A0A0E0JF42, A0A0E0JUF1, A0A0E0JVZ5, A0A0E0JXU7, A0A0E0JY19, A0A0E0K0N3, A0A0E0K2A4, A0A0E0K5R6, A0A0E0KII3, A0A0E0KM39, A0A0E0KRM7, A0A0E0KSD1, A0A0E0KU94, A0A0E0KVF6, A0A0E0KWL7, A0A0E0KWL8, A0A0E0KYB5, A0A0E0KYI1, A0A0E0KZH7, A0A0E0L0Z4, A0A0E0L6X5, A0A0E0L7B9, A0A0E0L7C8, A0A0E0L938, A0A0E0LC78, A0A0E0LCV7, A0A0E0LJL1, A0A0E0LJL2, A0A0E0LTI4, A0A0E0M1E1, A0A0E0M1S9, A0A0E0M1W7, A0A0E0M1W8, A0A0E0M414, A0A0E0MDB2, A0A0E0MIG7, A0A0E0MLW4, A0A0E0MMQ6
Polyamine metabolic process, and Nit1/2, carbon-nitrogen hydrolase domain: A0A0E0JUF1, A0A0E0JVZ5, A0A0E0JXU7, A0A0E0JY19, A0A0E0K0N3, A0A0E0K2A4, A0A0E0KM39, A0A0E0KRM7, A0A0E0KSD1, A0A0E0KU94, A0A0E0KVF6, A0A0E0KWL7, A0A0E0KWL8, A0A0E0KYB5, A0A0E0L0Z4, A0A0E0L6X5, A0A0E0L7B9, A0A0E0L7C8, A0A0E0L938, A0A0E0LC78, A0A0E0LJL1, A0A0E0LJL2, A0A0E0M1E1, A0A0E0M1S9, A0A0E0M414, A0A0E0MIG7, A0A0E0MLW4, A0A0E0MMQ6
Polyamine metabolic process: A0A0E0JY19, A0A0E0K0N3, A0A0E0K2A4, A0A0E0KRM7, A0A0E0KSD1, A0A0E0KU94, A0A0E0KVF6, A0A0E0KWL7, A0A0E0KWL8, A0A0E0KYB5, A0A0E0L0Z4, A0A0E0L7B9, A0A0E0LC78, A0A0E0LJL1, A0A0E0LJL2, A0A0E0M1E1, A0A0E0M1S9, A0A0E0M414, A0A0E0MLW4, A0A0E0MMQ6
Polyamine metabolic process: A0A0E0JY19, A0A0E0K0N3, A0A0E0KRM7, A0A0E0KVF6, A0A0E0KWL7, A0A0E0KWL8, A0A0E0LC78, A0A0E0LJL1, A0A0E0M414, A0A0E0MLW4
Thermospermine catabolic process, and Polyamine biosynthesis domain, conserved site: A0A0E0KVF6, A0A0E0KWL7, A0A0E0KWL8, A0A0E0LC78, A0A0E0LJL1
Adenosylmethionine decarboxylase, and Spermine/spermidine synthase domain: A0A0E0K2A4, A0A0E0KSD1, A0A0E0KU94, A0A0E0KYB5, A0A0E0L0Z4, A0A0E0L7B9, A0A0E0LJL2, A0A0E0M1E1, A0A0E0M1S9, A0A0E0MMQ6
Spermidine biosynthetic process, and L-aspartate:2-oxoglutarate aminotransferase activity: A0A0E0KU94, A0A0E0KYB5, A0A0E0L7B9, A0A0E0LJL2, A0A0E0M1E1
1-aminocyclopropane-1-carboxylate oxidase activity, and 1-aminocyclopropane-1-carboxylate metabolic process: A0A0E0JF42, A0A0E0K5R6, A0A0E0KII3, A0A0E0KYI1, A0A0E0KZH7, A0A0E0LCV7, A0A0E0LTI4, A0A0E0M1W7, A0A0E0M1W8, A0A0E0MDB2
1-aminocyclopropane-1-carboxylate oxidase activity, and 1-aminocyclopropane-1-carboxylate metabolic process: A0A0E0K5R6, A0A0E0KII3, A0A0E0KZH7, A0A0E0LCV7, A0A0E0MDB2
Glycolytic process, and Insulin effects increased synthesis of Xylulose-5-Phosphate: A0A0E0JE10, A0A0E0JG49, A0A0E0JPU8, A0A0E0JQA3, A0A0E0JSG1, A0A0E0JVD7, A0A0E0JW27, A0A0E0JW46, A0A0E0JZP3, A0A0E0K211, A0A0E0K3N2, A0A0E0K4S3, A0A0E0K5B6, A0A0E0K7I0, A0A0E0K8A7, A0A0E0KBA4, A0A0E0KBP9, A0A0E0KDA0, A0A0E0KHB4, A0A0E0KJM2, A0A0E0KNH2, A0A0E0KRF4, A0A0E0KS28, A0A0E0KUA9, A0A0E0KWT8, A0A0E0L2G6, A0A0E0L3Y0, A0A0E0L498, A0A0E0L7H7, A0A0E0L7M7, A0A0E0L9H8, A0A0E0LA42, A0A0E0LA58, PFP-ALPHA, A0A0E0LDE3, A0A0E0LEF6, A0A0E0LEG8, A0A0E0LI21, A0A0E0LJJ8, A0A0E0LQS0, A0A0E0LQU0, A0A0E0LRB8, PFP-ALPHA-2, A0A0E0LV15, PFK-6, A0A0E0LVB1, A0A0E0LVX4, A0A0E0LVZ9, A0A0E0M0K9, A0A0E0M3V5, A0A0E0M5T2, A0A0E0M5T9, A0A0E0M7K1, A0A0E0M831, A0A0E0MB11, A0A0E0MCF8, A0A0E0MCH4, A0A0E0MCX6, A0A0E0MFT8, A0A0E0MN69
Glycolytic process, and glyceraldehyde-3-phosphate dehydrogenase (NADP+) (phosphorylating) activity: A0A0E0JE10, A0A0E0JG49, A0A0E0JPU8, A0A0E0JQA3, A0A0E0JSG1, A0A0E0JW27, A0A0E0JW46, A0A0E0JZP3, A0A0E0K211, A0A0E0K3N2, A0A0E0K5B6, A0A0E0K8A7, A0A0E0KBA4, A0A0E0KBP9, A0A0E0KDA0, A0A0E0KHB4, A0A0E0KNH2, A0A0E0KRF4, A0A0E0KS28, A0A0E0KWT8, A0A0E0L3Y0, A0A0E0L498, A0A0E0L7H7, A0A0E0L9H8, A0A0E0LA42, A0A0E0LA58, PFP-ALPHA, A0A0E0LDE3, A0A0E0LEF6, A0A0E0LEG8, A0A0E0LJJ8, A0A0E0LQS0, A0A0E0LQU0, A0A0E0LRB8, PFP-ALPHA-2, A0A0E0LV15, PFK-6, A0A0E0LVB1, A0A0E0LVX4, A0A0E0LVZ9, A0A0E0M0K9, A0A0E0M3V5, A0A0E0M5T2, A0A0E0M5T9, A0A0E0M831, A0A0E0MB11, A0A0E0MCF8, A0A0E0MCH4, A0A0E0MCX6, A0A0E0MFT8
Glycolytic process, and glyceraldehyde-3-phosphate dehydrogenase (NADP+) (phosphorylating) activity: A0A0E0JE10, A0A0E0JPU8, A0A0E0JQA3, A0A0E0JSG1, A0A0E0JW27, A0A0E0JW46, A0A0E0JZP3, A0A0E0K211, A0A0E0K3N2, A0A0E0K5B6, A0A0E0K8A7, A0A0E0KBA4, A0A0E0KBP9, A0A0E0KDA0, A0A0E0KHB4, A0A0E0KNH2, A0A0E0KRF4, A0A0E0KS28, A0A0E0L3Y0, A0A0E0L498, A0A0E0L7H7, A0A0E0L9H8, A0A0E0LA42, A0A0E0LA58, A0A0E0LDE3, A0A0E0LEF6, A0A0E0LEG8, A0A0E0LJJ8, A0A0E0LQS0, A0A0E0LQU0, A0A0E0LRB8, PFP-ALPHA-2, A0A0E0LV15, A0A0E0LVB1, A0A0E0LVX4, A0A0E0LVZ9, A0A0E0M0K9, A0A0E0M3V5, A0A0E0M5T2, A0A0E0M5T9, A0A0E0M831, A0A0E0MB11, A0A0E0MCF8, A0A0E0MCX6
Glucose metabolic process, and Enolase: A0A0E0JE10, A0A0E0JPU8, A0A0E0JQA3, A0A0E0JSG1, A0A0E0JW27, A0A0E0JW46, A0A0E0K5B6, A0A0E0K8A7, A0A0E0KBA4, A0A0E0KBP9, A0A0E0KDA0, A0A0E0KNH2, A0A0E0KRF4, A0A0E0KS28, A0A0E0L3Y0, A0A0E0L498, A0A0E0L7H7, A0A0E0L9H8, A0A0E0LA42, A0A0E0LA58, A0A0E0LDE3, A0A0E0LEF6, A0A0E0LEG8, A0A0E0LJJ8, A0A0E0LQS0, A0A0E0LQU0, A0A0E0LRB8, A0A0E0LVB1, A0A0E0LVX4, A0A0E0LVZ9, A0A0E0M0K9, A0A0E0M3V5, A0A0E0M5T9, A0A0E0M831, A0A0E0MB11, A0A0E0MCF8, A0A0E0MCX6
Glucose metabolic process, and Enolase: A0A0E0JE10, A0A0E0JPU8, A0A0E0JQA3, A0A0E0JW27, A0A0E0K5B6, A0A0E0K8A7, A0A0E0KBA4, A0A0E0KBP9, A0A0E0KDA0, A0A0E0KNH2, A0A0E0KRF4, A0A0E0L3Y0, A0A0E0L498, A0A0E0L7H7, A0A0E0L9H8, A0A0E0LA42, A0A0E0LA58, A0A0E0LDE3, A0A0E0LEF6, A0A0E0LJJ8, A0A0E0LQS0, A0A0E0LQU0, A0A0E0LRB8, A0A0E0LVB1, A0A0E0LVX4, A0A0E0LVZ9, A0A0E0M0K9, A0A0E0M3V5, A0A0E0M5T9, A0A0E0M831, A0A0E0MB11, A0A0E0MCX6
Mixed, incl. Gluconeogenesis, and Enolase: A0A0E0JE10, A0A0E0JPU8, A0A0E0JQA3, A0A0E0K5B6, A0A0E0KBP9, A0A0E0KDA0, A0A0E0KNH2, A0A0E0L3Y0, A0A0E0L498, A0A0E0L7H7, A0A0E0L9H8, A0A0E0LA42, A0A0E0LA58, A0A0E0LEF6, A0A0E0LJJ8, A0A0E0LQU0, A0A0E0LRB8, A0A0E0LVB1, A0A0E0LVX4, A0A0E0LVZ9, A0A0E0M0K9, A0A0E0M3V5, A0A0E0M5T9, A0A0E0MCX6
Mixed, incl. Phosphoglycerate mutase activity, and Enolase: A0A0E0JE10, A0A0E0JQA3, A0A0E0K5B6, A0A0E0KBP9, A0A0E0KDA0, A0A0E0L498, A0A0E0L7H7, A0A0E0L9H8, A0A0E0LA42, A0A0E0LA58, A0A0E0LJJ8, A0A0E0LQU0, A0A0E0LVB1, A0A0E0LVX4, A0A0E0LVZ9, A0A0E0M0K9, A0A0E0M3V5
Phosphoglycerate mutase activity, and Enolase: A0A0E0JE10, A0A0E0JQA3, A0A0E0K5B6, A0A0E0KBP9, A0A0E0KDA0, A0A0E0L7H7, A0A0E0L9H8, A0A0E0LA42, A0A0E0LA58, A0A0E0LVX4, A0A0E0M0K9
Mixed, incl. Enolase, and Triosephosphate isomerase: A0A0E0JE10, A0A0E0JQA3, A0A0E0KBP9, A0A0E0LA42, A0A0E0LA58, A0A0E0M0K9
glyceraldehyde-3-phosphate dehydrogenase (NADP+) (phosphorylating) activity, and Phosphoglycerate kinase: A0A0E0JW27, A0A0E0K8A7, A0A0E0KRF4, A0A0E0LDE3, A0A0E0M831
Mixed, incl. Alternative oxidase, and Regulation of response to oxidative stress: A0A0E0JXB6, A0A0E0JZ26, A0A0E0K273, A0A0E0K7T3, A0A0E0KMH7, A0A0E0LLR5
Mixed, incl. Deoxyxylulose-5-phosphate synthase, and Metalloenzyme: A0A0E0K7I0, A0A0E0KJM2, A0A0E0L2G6, A0A0E0L7M7, A0A0E0LI21, A0A0E0M7K1, A0A0E0MN69
Carbohydrate phosphorylation, and Fructose-1,6-bisphosphatase class 1: A0A0E0JDD0, A0A0E0JDL2, A0A0E0JF27, PFK, PFK-2, A0A0E0JNF1, A0A0E0JRG3, A0A0E0JT13, A0A0E0JTG7, A0A0E0K4D2, A0A0E0KBQ8, A0A0E0KCG0, A0A0E0KJM5, A0A0E0KNB9, PFK-3, A0A0E0KYW7, A0A0E0KZC2, PFK-4, A0A0E0L1V1, A0A0E0L2C4, A0A0E0L315, A0A0E0L4T3, PFK-5, A0A0E0L7E5, A0A0E0L7X9, A0A0E0L9P3, A0A0E0L9Y1, A0A0E0LED8, A0A0E0LI80, A0A0E0LK16, A0A0E0LQL1, A0A0E0LXL4, PFP-ALPHA-3, A0A0E0M263, A0A0E0M7I4, A0A0E0M7I7, A0A0E0MGZ1, A0A0E0MK58, frk1
Hexokinase activity, and Phosphofructokinase activity: A0A0E0JDL2, A0A0E0JF27, PFK, PFK-2, A0A0E0JTG7, A0A0E0KCG0, PFK-3, A0A0E0KYW7, A0A0E0KZC2, A0A0E0L1V1, A0A0E0L315, A0A0E0L4T3, A0A0E0L7X9, A0A0E0L9P3, A0A0E0L9Y1, A0A0E0LI80, A0A0E0LK16, A0A0E0LQL1, A0A0E0LXL4, PFP-ALPHA-3, A0A0E0M263, A0A0E0MGZ1, frk1
Mixed, incl. Hexokinase activity, and Response to L-ascorbic acid: A0A0E0JDL2, A0A0E0JF27, A0A0E0JTG7, PFK-3, A0A0E0KYW7, A0A0E0L1V1, A0A0E0L4T3, A0A0E0L7X9, A0A0E0L9P3, A0A0E0L9Y1, A0A0E0LI80, A0A0E0LQL1, A0A0E0LXL4, PFP-ALPHA-3, A0A0E0M263, A0A0E0MGZ1, frk1
Mixed, incl. Phosphofructokinase activity, and Response to L-ascorbic acid: A0A0E0JDL2, A0A0E0JF27, A0A0E0JTG7, PFK-3, A0A0E0KYW7, A0A0E0L7X9, A0A0E0L9Y1, A0A0E0LI80, A0A0E0LQL1, PFP-ALPHA-3, A0A0E0M263, A0A0E0MGZ1
Response to L-ascorbic acid, and Hexokinase, binding site: A0A0E0JDL2, A0A0E0JTG7, PFK-3, A0A0E0LI80, A0A0E0MGZ1
Hexokinase activity: A0A0E0L1V1, A0A0E0L4T3, A0A0E0L9P3, A0A0E0LXL4, frk1
Fructose-1,6-bisphosphatase class 1, and Fructose-bisphosphate aldolase class-I: A0A0E0JDD0, A0A0E0JRG3, A0A0E0JT13, A0A0E0K4D2, A0A0E0KBQ8, A0A0E0KJM5, A0A0E0KNB9, A0A0E0L2C4, A0A0E0L7E5, A0A0E0LED8, A0A0E0MK58
Fructose-1,6-bisphosphatase, and Transketolase family: A0A0E0JRG3, A0A0E0JT13, A0A0E0KBQ8, A0A0E0L7E5, A0A0E0LED8
Mixed, incl. Wall-associated receptor kinase C-terminal, and EGF domain, unclasssified subfamily: A0A0E0JDT0, A0A0E0K2P9, A0A0E0L200, A0A0E0LD20, A0A0E0LF46, A0A0E0LLM8, A0A0E0LLS3
Glucose-6-phosphate 1-epimerase, and 6-Phosphogluconolactonase: A0A0E0JW96, A0A0E0K208, A0A0E0KCZ8, A0A0E0KF02, A0A0E0KF27, A0A0E0KS20, A0A0E0KUT1, A0A0E0KW70, A0A0E0L5X1, A0A0E0LN18, A0A0E0LSR8, A0A0E0LXN2, A0A0E0LZW5, A0A0E0M3P6, A0A0E0MFH9
